Protein homeostasis > ubiquitin-proteasome system > ubiquitin-fold protein conjugation > Cullin-based ubiquitylation complexes > CUL4-DDB1 E3 ubiquitin ligase complexes > substrate adaptor activities > substrate adaptor (ABD1)
Lonicera japonica, MapMan bin assignment (PLAZA 5.0)

Identifier: 19.2.2.8.3.4.2
Parent bin: Protein homeostasis > ubiquitin-proteasome system > ubiquitin-fold protein conjugation > Cullin-based ubiquitylation complexes > CUL4-DDB1 E3 ubiquitin ligase complexes > substrate adaptor activities

Genes assigned to this bin (3):
- Lj2A1039T64
- Lj5C176T2
- Lj9C401G13
